7,8-dihydroneopterin triphosphate biosynthesis in Arthrobacter nitrophenolicus

Class: Cofactor biosynthesis. Proteins placed by automatic annotation (unreviewed entries).

Sub-pathway: 7,8-dihydroneopterin triphosphate from GTP
Step 1 of 1: GTP cyclohydrolase I (EC 3.5.4.16). Genes: folE (G205_15200, L8TMH1)
  GTP + H2O = 7,8-dihydroneopterin 3'-triphosphate + formate + H(+) [RHEA:17473]
